One subsystem of Gut microbiome atlas model msp_1236, a genome-scale metabolic model of unclassified Lachnoclostridium (metagenomic species pangenome msp_1236): 6 reactions.
The model file names no subsystems; reactions are grouped by the subsystem or pathway that their identifiers have in BiGG, VMH, KEGG or MetaCyc, so a group may be only a fragment of its pathway.

- H2O + Glycerophosphocholine => Glycerol-3-phosphate + Choline in the cytosol. sn-Glycero-3-phosphocholine glycerophosphohydrolase (EC 3.1.4.2, 3.1.4.46), no gene assigned.
- FAD + Glycerol-3-phosphate <=> Glycerone-phosphate + FADH2 in the cytosol. sn-Glycerol-3-phosphate:(acceptor) 2-oxidoreductase (EC 1.1.99.5), no gene assigned.
- Glycerol-3-phosphate + CDP-diacylglycerol => CMP + Phosphatidylglycerophosphate in the cytosol. CDPdiacylglycerol:sn-glycerol-3-phosphate 3-phosphatidyltransferase (EC 2.7.8.5), no gene assigned.
- H2O + Glycerophosphoethanolamine => Glycerol-3-phosphate + Aminoethanol in the cytosol. sn-Glycero-3-phosphoethanolamine glycerophosphohydrolase (EC 3.1.4.2, 3.1.4.46), no gene assigned.
- CTP + 1,2-diacyl-sn-glycerol 3-phosphate <=> PPi + CDP-diacylglycerol in the cytosol. CTP:phosphatidate cytidyltransferase (EC 2.7.7.41), no gene assigned.
- 2 Phosphatidylglycerol <=> Glycerol + Cardiolipin in the cytosol. cardiolipin synthase (EC 2.7.8.-), no gene assigned.

Subsystem: Glycerophospholipid metabolism